# Eef1e1
Organism: Rattus norvegicus (translated from human by orthology)
Identifier: A0A8I6AE61

Regulation collected from pathway and interaction resources:
- A6J4J4 acts on Eef1e1 [HPRD, PhosphoPoint; PMID 15680327]
- Atr acts on Eef1e1 [HPRD, PhosphoPoint; PMID 15680327]
- Ube3a inhibits Eef1e1 [SIGNOR; PMID 30020076]
- A0A0G2JSI8 regulates transcription of Eef1e1 [HTRIdb; PMID 20610535]